Nucleotides and nucleic acids in Streptobacillus hongkongensis DSM 26322
Subsystem of EMBL GEMs Streptobacillus hongkongensis DSM 26322, a genome-scale metabolic model of Streptobacillus hongkongensis DSM 26322. It holds 4 reactions and 2 genes.
The model file names no subsystems; reactions are grouped by the subsystem or pathway that their identifiers have in BiGG, VMH, KEGG or MetaCyc, so a group may be only a fragment of its pathway.

reaction | equation | compartment | EC | gene rule | PMID
3NUCLE1: 3  nucleotidase  3  AMP | H2O + 3'-AMP -> Adenosine + Phosphate | cytosol | 3.1.3.6 | WP_066894685.1 | -
3NUCLE3: 3  nucleotidase  3  cMP | H2O + 3'-cmp -> Cytidine + Phosphate | cytosol | 3.1.3.6 | WP_066894685.1 | -
3NUCLE4: 3  nucleotidase  guanosine 3  phosphate | H2O + 3'-GMP -> Guanosine + Phosphate | cytosol | 3.1.3.6 | WP_066894685.1 | -
ADADir: Deoxycytidine kinase | ATP + Deoxycytidine -> ADP + DCMP + H+ | cytosol | 2.7.1.145, 2.7.1.213, 2.7.1.74 | WP_082752716.1 | -